Multi-process regulation > phosphatidylinositol and inositol phosphate system > biosynthesis > phosphatidylinositol kinase activities > phosphatidylinositol 4-kinase activities
Phyllostachys edulis, MapMan bin assignment (PLAZA 5.0)

Identifier: 27.5.1.4.2
Parent bin: Multi-process regulation > phosphatidylinositol and inositol phosphate system > biosynthesis > phosphatidylinositol kinase activities
Child terms with annotated genes: Multi-process regulation > phosphatidylinositol and inositol phosphate system > biosynthesis > phosphatidylinositol kinase activities > phosphatidylinositol 4-kinase activities > phosphatidylinositol 4-kinase (PI4K-alpha) (2); Multi-process regulation > phosphatidylinositol and inositol phosphate system > biosynthesis > phosphatidylinositol kinase activities > phosphatidylinositol 4-kinase activities > phosphatidylinositol 4-kinase (PI4K-beta) (2); Multi-process regulation > phosphatidylinositol and inositol phosphate system > biosynthesis > phosphatidylinositol kinase activities > phosphatidylinositol 4-kinase activities > phosphatidylinositol 4-kinase (PI4K-gamma) (15)

Multi-process regulation > phosphatidylinositol and inositol phosphate system > biosynthesis > phosphatidylinositol kinase activities > phosphatidylinositol 4-kinase activities > phosphatidylinositol 4-kinase (PI4K-alpha) (2):
- PH02Gene09920
- PH02Gene13904

Multi-process regulation > phosphatidylinositol and inositol phosphate system > biosynthesis > phosphatidylinositol kinase activities > phosphatidylinositol 4-kinase activities > phosphatidylinositol 4-kinase (PI4K-beta) (2):
PH02Gene33373, PH02Gene43473

Multi-process regulation > phosphatidylinositol and inositol phosphate system > biosynthesis > phosphatidylinositol kinase activities > phosphatidylinositol 4-kinase activities > phosphatidylinositol 4-kinase (PI4K-gamma) (15):
PH02Gene10814, PH02Gene20585, PH02Gene05954, PH02Gene01252, PH02Gene50780, PH02Gene13196, PH02Gene15852, PH02Gene28938, PH02Gene40267, PH02Gene32808, PH02Gene12227, PH02Gene00375, PH02Gene21541, PH02Gene25837, PH02Gene23887
